Chromatin organisation > post-translational histone modification > PRC1 bifunctional histone ubiquitination and methylation reader complex > core components > LHP1 modification reader activity
Spirodela polyrhiza, MapMan bin assignment (MapMan store resource 545)

Identifier: 12.3.4.1.3
Parent bin: Chromatin organisation > post-translational histone modification > PRC1 bifunctional histone ubiquitination and methylation reader complex > core components
Child terms with annotated genes: Chromatin organisation > post-translational histone modification > PRC1 bifunctional histone ubiquitination and methylation reader complex > core components > LHP1 modification reader activity > modification reader (LHP1) (1); Chromatin organisation > post-translational histone modification > PRC1 bifunctional histone ubiquitination and methylation reader complex > core components > LHP1 modification reader activity > regulatory protein (ELP1) of LHP1 activity (1); Chromatin organisation > post-translational histone modification > PRC1 bifunctional histone ubiquitination and methylation reader complex > core components > LHP1 modification reader activity > substrate(LHP1) adaptor of regulatory CUL3-BTB ubiquitin ligase (1)

Chromatin organisation > post-translational histone modification > PRC1 bifunctional histone ubiquitination and methylation reader complex > core components > LHP1 modification reader activity > modification reader (LHP1) (1):
spipo11g0000400

Chromatin organisation > post-translational histone modification > PRC1 bifunctional histone ubiquitination and methylation reader complex > core components > LHP1 modification reader activity > regulatory protein (ELP1) of LHP1 activity (1):
spipo12g0014900

Chromatin organisation > post-translational histone modification > PRC1 bifunctional histone ubiquitination and methylation reader complex > core components > LHP1 modification reader activity > substrate(LHP1) adaptor of regulatory CUL3-BTB ubiquitin ligase (1):
spipo7g0040600
